Chorismate biosynthesis in Streptomyces laurentii

Class: Metabolic intermediate biosynthesis. Proteins placed by automatic annotation (unreviewed entries).

Sub-pathway: chorismate from D-erythrose 4-phosphate and phosphoenolpyruvate
Step 1 of 7: 3-deoxy-7-phosphoheptulonate synthase (EC 2.5.1.54). Genes: SLA_1710 (A0A169NA47)
  D-erythrose 4-phosphate + phosphoenolpyruvate + H2O = 7-phospho-2-dehydro-3-deoxy-D-arabino-heptonate + phosphate [RHEA:14717]
Step 2 of 7: 3-dehydroquinate synthase (EC 4.2.3.4). Genes: aroB (SLA_0992, A0A160NW66)
  7-phospho-2-dehydro-3-deoxy-D-arabino-heptonate = 3-dehydroquinate + phosphate [RHEA:21968]
Step 3 of 7: 3-dehydroquinate dehydratase (EC 4.2.1.10). Genes: aroQ (SLA_0991, A0A169N5K2)
  3-dehydroquinate = 3-dehydroshikimate + H2O [RHEA:21096]
Step 5 of 7: shikimate kinase (EC 2.7.1.71). Genes: aroK (SLA_0993, A0A160NVE7)
  shikimate + ATP = 3-phosphoshikimate + ADP + H(+) [RHEA:13121]
Step 6 of 7: 3-phosphoshikimate 1-carboxyvinyltransferase (EC 2.5.1.19). Genes: aroA (SLA_5556, A0A160P452), aroA (SLA_5051, A0A160P5H7)
  3-phosphoshikimate + phosphoenolpyruvate = 5-O-(1-carboxyvinyl)-3-phosphoshikimate + phosphate [RHEA:21256]
Step 7 of 7: chorismate synthase (EC 4.2.3.5). Genes: aroC (SLA_0994, A0A160NVL2)
  5-O-(1-carboxyvinyl)-3-phosphoshikimate = chorismate + phosphate [RHEA:21020]
